XMP biosynthesis via de novo pathway in Eutrema salsugineum

Class: Purine metabolism. Proteins placed by automatic annotation (unreviewed entries).

Sub-pathway: XMP from IMP
Step 1 of 1: IMP dehydrogenase (EC 1.1.1.205). Genes: EUTSA_v10018438mg (V4KBR1), EUTSA_v10007432mg (V4L600)
  IMP + NAD(+) + H2O = XMP + NADH + H(+) [RHEA:11708]
